Organism: Mycoplasma miroungigenitalium. Proteins placed by automatic annotation (unreviewed entries).

Sub-pathway: glycine from L-serine
Step 1 of 1: glycine hydroxymethyltransferase (EC 2.1.2.1). Genes: glyA (HLA87_00910, A0A6M4JB91)
  (6R)-5,10-methylene-5,6,7,8-tetrahydrofolate + glycine + H2O = (6S)-5,6,7,8-tetrahydrofolate + L-serine [RHEA:15481]

Pathway: glycine biosynthesis (amino-acid biosynthesis) in Mycoplasma miroungigenitalium.
